A KEGG organism pathway
Organism: Ralstonia syzygii subsp. celebesensis (Prokaryotes > Bacteria > Betaproteobacteria > Ralstonia)
Genes are placed on KEGG's reference pathway by orthology. The organism may not use every step.
Only part of this genome's gene assignments is listed here.

Genes:
* petA (JK151_15690): ubiquinol-cytochrome c reductase iron-sulfur subunit [K00411; EC 7.1.1.8]
* JK151_04220: arginase [K01476; EC 3.5.3.1]

Name of this pathway: Efferocytosis - Ralstonia syzygii subsp. celebesensis
KEGG pathway rsg04148
Class: Cellular Processes > Transport and catabolism
